EMBL GEMs Chryseobacterium piscicola DSM 21068: Pentose phosphate pathway
Organism: Chryseobacterium piscicola DSM 21068
11 reactions and 9 genes.
The model file names no subsystems; reactions are grouped by the subsystem or pathway that their identifiers have in BiGG, VMH, KEGG or MetaCyc, so a group may be only a fragment of its pathway.

reaction | equation | compartment | EC | gene rule | PMID
2-dehydro-3-deoxy-phosphogluconate aldolase | 2-Dehydro-3-deoxy-D-gluconate 6-phosphate => Glyceraldehyde 3-phosphate + Pyruvate | cytosol | 4.1.2.55 | WP_076451725.1 | -
Transaldolase | Glyceraldehyde 3-phosphate + Sedoheptulose 7-phosphate <=> D-Erythrose 4-phosphate + D-Fructose 6-phosphate | cytosol | 2.2.1.2 | WP_076451339.1 | -
Sedoheptulose 1,7-bisphosphate D-glyceraldehyde-3-phosphate-lyase | Sedoheptulose 1,7-bisphosphate <=> Dihydroxyacetone phosphate + D-Erythrose 4-phosphate | cytosol | 4.1.2.13 | WP_076448929.1 | -
Transketolase | D-Erythrose 4-phosphate + D-Xylulose 5-phosphate <=> D-Fructose 6-phosphate + Glyceraldehyde 3-phosphate | cytosol | 2.2.1.1 | WP_066678764.1 and WP_076451584.1 | -
Transketolase | Alpha-D-Ribose 5-phosphate + D-Xylulose 5-phosphate <=> Glyceraldehyde 3-phosphate + Sedoheptulose 7-phosphate | cytosol | 2.2.1.1 | WP_066678764.1 and WP_076451584.1 | -
Phosphofructokinase (s7p) | ATP + Sedoheptulose 7-phosphate => ADP + H+ + Sedoheptulose 1,7-bisphosphate | cytosol | 2.7.1.11 | WP_076451486.1 | -
Glucose 6-phosphate dehydrogenase | D-Glucose 6-phosphate + NADP+ <=> 6-phospho-D-glucono-1,5-lactone + H+ + NADPH | cytosol | 1.1.1.49 | - | -
6-phosphogluconolactonase | 6-phospho-D-glucono-1,5-lactone + H2O => 6-Phospho-D-gluconate + H+ | cytosol | 3.1.1.31 | WP_084566593.1 | -
Phosphogluconate dehydrogenase | 6-Phospho-D-gluconate + NADP+ => CO2 + NADPH + D-Ribulose 5-phosphate | cytosol | 1.1.1.44 | - | -
Ribulose 5-phosphate 3-epimerase | D-Ribulose 5-phosphate <=> D-Xylulose 5-phosphate | cytosol | 5.1.3.1 | WP_076450908.1 | -
Ribose-5-phosphate isomerase | Alpha-D-Ribose 5-phosphate <=> D-Ribulose 5-phosphate | cytosol | 5.3.1.6 | WP_076448878.1 | -

Genes: WP_076451725.1, WP_076448929.1, WP_076451486.1, WP_084566593.1, WP_076450908.1, WP_076448878.1, WP_076451339.1, WP_066678764.1, WP_076451584.1